L-valine biosynthesis in Agrococcus carbonis

Class: Amino-acid biosynthesis. Proteins placed by automatic annotation (unreviewed entries).

Sub-pathway: L-valine from pyruvate
Step 1 of 4: acetolactate synthase (EC 2.2.1.6). Genes: SAMN04489719_0776 (A0A1H1LWJ6), SAMN04489719_0777 (A0A1H1LY18)
  2 pyruvate + H(+) = (2S)-2-acetolactate + CO2 [RHEA:25249]
Step 2 of 4: ketol-acid reductoisomerase (NADP(+)) (EC 1.1.1.86); ketol-acid reductoisomerase [NAD(P)(+)] (EC 1.1.1.383). Genes: ilvC (SAMN04489719_0775, A0A1H1LWJ0)
  (2R)-2,3-dihydroxy-3-methylbutanoate + NADP(+) = (2S)-2-acetolactate + NADPH + H(+) [RHEA:22068]
  (2R,3R)-2,3-dihydroxy-3-methylpentanoate + NADP(+) = (S)-2-ethyl-2-hydroxy-3-oxobutanoate + NADPH + H(+) [RHEA:13493]
Step 3 of 4: dihydroxy-acid dehydratase (EC 4.2.1.9). Genes: ilvD (SAMN04489719_0778, A0A1H1LWT7)
  (2R)-2,3-dihydroxy-3-methylbutanoate = 3-methyl-2-oxobutanoate + H2O [RHEA:24809]
  (2R,3R)-2,3-dihydroxy-3-methylpentanoate = (S)-3-methyl-2-oxopentanoate + H2O [RHEA:27694]
Step 4 of 4: branched-chain-amino-acid transaminase (EC 2.6.1.42). Genes: SAMN04489719_0753 (A0A1H1LWI8)
  L-leucine + 2-oxoglutarate = 4-methyl-2-oxopentanoate + L-glutamate [RHEA:18321]
  L-valine + 2-oxoglutarate = 3-methyl-2-oxobutanoate + L-glutamate [RHEA:24813]
  L-isoleucine + 2-oxoglutarate = (S)-3-methyl-2-oxopentanoate + L-glutamate [RHEA:24801]
